Organism: Spirodela polyrhiza
Source: MapMan bin assignment (MapMan store resource 545)

Genes assigned to this bin (1):
- spipo5g0057300

MapMan bin: Protein homeostasis > ubiquitin-proteasome system > 26S proteasome > 19S regulatory particle > base subcomplex > regulatory component RPN1
Identifier: 19.2.5.2.1.7
Parent bin: Protein homeostasis > ubiquitin-proteasome system > 26S proteasome > 19S regulatory particle > base subcomplex
